One subsystem of EMBL GEMs Actinomadura formosensis NBRC 14204, a genome-scale metabolic model of Actinomadura formosensis NBRC 14204: 13 reactions and 3 genes.
The model file names no subsystems; reactions are grouped by the subsystem or pathway that their identifiers have in BiGG, VMH, KEGG or MetaCyc, so a group may be only a fragment of its pathway.

1. FASm220
   3 H+ + (S)-Methylmalonyl-CoA + 2 NADPH + Arachidic acid -> CO2 + CoA + H2O + 2 NADP+ + Methyl behenic acid  (cytosol)
   Genes: WP_067805813.1

2. FASm240
   3 H+ + (S)-Methylmalonyl-CoA + 2 NADPH + Methyl behenic acid -> CO2 + CoA + H2O + 2 NADP+ + Dimethyl lignoceric acid  (cytosol)
   Genes: WP_067805813.1

3. FASm260
   3 H+ + (S)-Methylmalonyl-CoA + 2 NADPH + Dimethyl lignoceric acid -> CO2 + CoA + H2O + 2 NADP+ + Tri-methyl hexacosanoate  (cytosol)
   Genes: WP_067805813.1

4. FASm280
   3 H+ + (S)-Methylmalonyl-CoA + 2 NADPH + Tri-methyl hexacosanoate -> CO2 + CoA + H2O + 2 NADP+ + Tetra-methyl octacosanoate  (cytosol)
   Genes: WP_067805813.1

5. PDIMAS
   2 H+ + 2 Tetra-methyl octacosanoate + Phthiocerol A -> 2 H2O + Phthiocerol dimycocerosate A (Mtb)  (cytosol)
   Genes: WP_067807896.1

6. GGLUCT2
   5 L Glutamyl L alanine -> L-Alanine + 5-Oxoproline  (cytosol)

7. ARACHTA
   Acyl carrier protein + Arachidyl coenzyme A <-> CoA + Eicosanoyl-ACP (n-C20:0)  (cytosol)

8. PREPTHS
   14 H+ + 2 Malonyl-CoA + 2 (S)-Methylmalonyl-CoA + 10 NADPH + Eicosanoyl-ACP (n-C20:0) -> 2 CO2 + 4 CoA + 5 H2O + 10 NADP+ + Phthiocerol precursor bound ACP  (cytosol)

9. PREPHACPH
   H2O + Phthiocerol precursor bound ACP -> Acyl carrier protein + H+ + Phthiocerol precursor  (cytosol)
   Genes: WP_067807310.1

10. PREPTTA
   Acyl carrier protein + Phthiocerol precursor bound coenzyme A <-> CoA + Phthiocerol precursor bound ACP  (cytosol)

11. FACOALPREPH
   ATP + CoA + Phthiocerol precursor -> AMP + Diphosphate + Phthiocerol precursor bound coenzyme A  (cytosol)
   Genes: WP_067807896.1

12. PHTHDLS
   H+ + Phthiocerol precursor -> CO2 + Phthiodolone  (cytosol)

13. PHTHS
   S-Adenosyl-L-methionine + NADPH + Phthiodolone -> S-Adenosyl-L-homocysteine + NADP+ + Phthiocerol A  (cytosol)

Genes: WP_067807896.1, WP_067805813.1, WP_067807310.1

Subsystem: Membrane Metabolism